# Ribosome biogenesis in eukaryotes - Herbaspirillum rubrisubalbicans
KEGG pathway hrb03008
Organism: Herbaspirillum rubrisubalbicans (Prokaryotes > Bacteria > Betaproteobacteria > Herbaspirillum)
The steps and any description are KEGG's general ones. This genome's genes are matched to them by orthology.
Class: Genetic Information Processing > Translation

Genes:
rnc (Hrubri_1820): dsRNA-specific ribonuclease (RNAse III) protein [K03685; EC 3.1.26.3]
orn (Hrubri_1258): oligoribonuclease (3'->5' exoribonuclease) protein [K13288; EC 3.1.-.-]
